A KEGG organism pathway
Organism: Paralysiella testudinis (Prokaryotes > Bacteria > Betaproteobacteria > Paralysiella)
Genes are placed on KEGG's reference pathway by orthology. The organism may not use every step.

Reaction sequence 1:
1. Acetyl-CoA + Oxaloacetate <=> Citrate. Citrate + CoA <=> Acetyl-CoA + H2O + Oxaloacetate (R00351, EC 2.3.3.1). Catalysed by citrate synthase: gltA (JQU52_08435).
2. Citrate <=> cis-Aconitate. Citrate <=> cis-Aconitate + H2O (R01325, EC 4.2.1.3). Catalysed by aconitate hydratase 2 / 2-methylisocitrate dehydratase: acnB (JQU52_10310).
3. cis-Aconitate <=> Isocitrate. Isocitrate <=> cis-Aconitate + H2O (R01900, EC 4.2.1.3). Catalysed by aconitate hydratase 2 / 2-methylisocitrate dehydratase: acnB.
4. Isocitrate => Glyoxylate. Isocitrate <=> Succinate + Glyoxylate (R00479, EC 4.1.3.1). Catalysed by isocitrate/methylisocitrate lyase: JQU52_03025.
5. Acetyl-CoA + Glyoxylate <=> (S)-Malate. (S)-Malate + CoA <=> Acetyl-CoA + H2O + Glyoxylate (R00472, EC 2.3.3.9). Catalysed by malate synthase: JQU52_14560.
6. (S)-Malate <=> Oxaloacetate. (S)-Malate + NAD+ <=> Oxaloacetate + NADH + H+ (R00342, EC 1.1.1.37). Catalysed by malate dehydrogenase: JQU52_08400.

Further reactions:
  Acetyl-CoA => Acetoacetyl-CoA. 2 Acetyl-CoA <=> CoA + Acetoacetyl-CoA (R00238, EC 2.3.1.9). Catalysed by acetyl-CoA C-acetyltransferase: JQU52_07180.
  Acetoacetyl-CoA => (R)-3-Hydroxybutanoyl-CoA. (R)-3-Hydroxybutanoyl-CoA + NADP+ <=> Acetoacetyl-CoA + NADPH + H+ (R01977, EC 1.1.1.36). Catalysed by acetoacetyl-CoA reductase: phbB (JQU52_14105).
  2-Phosphoglycolate => Glycolate. 2-Phosphoglycolate + H2O <=> Glycolate + Orthophosphate (R01334, EC 3.1.3.18). Catalysed by phosphoglycolate phosphatase: JQU52_01990, JQU52_12570.
  Glycolate + Oxygen <=> Glyoxylate + Hydrogen peroxide (R00475, EC 1.1.3.15). Catalysed by glycolate dehydrogenase FAD-linked subunit: JQU52_06835; glycolate dehydrogenase FAD-binding subunit: glcE (JQU52_14575); glycolate dehydrogenase iron-sulfur subunit: glcF (JQU52_14565).
  Hydrogen peroxide => Oxygen. 2 Hydrogen peroxide <=> Oxygen + 2 H2O (R00009, EC 1.11.1.6). Catalysed by catalase: JQU52_13020.
  Glycine => L-Serine. 5,10-Methylenetetrahydrofolate + Glycine + H2O <=> Tetrahydrofolate + L-Serine (R00945, EC 2.1.2.1). Catalysed by glycine hydroxymethyltransferase: JQU52_06955.
  Hydroxypyruvate => D-Glycerate. D-Glycerate + NAD+ <=> Hydroxypyruvate + NADH + H+ (R01388, EC 1.1.1.29). Catalysed by glycerate dehydrogenase: JQU52_03115.
  Glycine => Ammonia. Glycine + Tetrahydrofolate + NAD+ <=> 5,10-Methylenetetrahydrofolate + Ammonia + CO2 + NADH + H+ (R01221, EC 1.4.1.27). Catalysed by glycine cleavage system P protein (glycine dehydrogenase): gcvP (JQU52_12730); dihydrolipoyl dehydrogenase: lpdA (JQU52_08465), JQU52_09760, lpdA (JQU52_11290); glycine cleavage system T protein (aminomethyltransferase): gcvT (JQU52_12790); glycine cleavage system H protein: gcvH (JQU52_12785).
  Formate <=> CO2. Formate + NAD+ <=> H+ + CO2 + NADH (R00519, EC 1.17.1.9). Catalysed by formate dehydrogenase major subunit: fdnG (JQU52_04320); formate dehydrogenase iron-sulfur subunit: fdxH (JQU52_04325); formate dehydrogenase subunit gamma: JQU52_04330.
  Glycolate => Glyoxylate. Glycolate + Acceptor <=> Glyoxylate + Reduced acceptor (R00476, EC 1.1.99.14). Catalysed by glycolate dehydrogenase FAD-linked subunit: JQU52_06835; glycolate dehydrogenase FAD-binding subunit: glcE; glycolate dehydrogenase iron-sulfur subunit: glcF.
  Glycolate <=> Glyoxylate. Glycolate + NAD+ <=> Glyoxylate + NADH + H+ (R00717, EC 1.1.1.29). Catalysed by glycerate dehydrogenase: JQU52_03115.
  L-Glutamate => L-Glutamine. ATP + L-Glutamate + Ammonia <=> ADP + Orthophosphate + L-Glutamine (R00253, EC 6.3.1.2). Catalysed by glutamine synthetase: JQU52_06090, JQU52_07555, JQU52_10735, glnA (JQU52_13555).
  D-Glycerate => 2-Phospho-D-glycerate. D-Glycerate + ATP <=> 2-Phospho-D-glycerate + ADP (R08572, EC 2.7.1.165). Catalysed by glycerate 2-kinase: JQU52_08280.
  Acetate => Acetyl-CoA. ATP + Acetate + CoA <=> AMP + Diphosphate + Acetyl-CoA (R00235, EC 6.2.1.1). Catalysed by acetyl-CoA synthetase: acs (JQU52_10915).
  4-Hydroxy-2-oxoglutarate <=> Pyruvate + Glyoxylate (R00470, EC 4.1.3.42). Catalysed by 2-dehydro-3-deoxyphosphogluconate aldolase / (4S)-4-hydroxy-2-oxoglutarate aldolase: JQU52_06150.
  N-Formylderivatives => Formate. 10-Formyltetrahydrofolate + H2O <=> Formate + Tetrahydrofolate (R00944, EC 3.5.1.10). Catalysed by formyltetrahydrofolate deformylase: purU (JQU52_03830).

Compounds on the reference map, across all species:
Oxygen; CO2; Ammonia; Pyruvate; Acetyl-CoA; L-Glutamate; 2-Oxoglutarate; Hydrogen peroxide; Acetate; Oxaloacetate; Glycine; Succinate; Glyoxylate; Formate; L-Glutamine; L-Serine; Succinyl-CoA; Propanoyl-CoA; Glycerone phosphate; Butanoyl-CoA; (S)-Malate; Citrate; Glycolate; Hydroxypyruvate; 3-Phospho-D-glycerate; Oxalate; D-Glycerate; Glycolaldehyde; Isocitrate; Oxalyl-CoA; Acetoacetyl-CoA; cis-Aconitate; meso-Tartaric acid; 2-Phospho-D-glycerate; (S)-Methylmalonyl-CoA; Formyl-CoA; Crotonoyl-CoA; Pentanoyl-CoA; (R,R)-Tartaric acid; Dihydroxyfumarate; 2-Phosphoglycolate; 4-Hydroxy-2-oxoglutarate; 2-Hydroxy-3-oxopropanoate; D-Ribulose 1,5-bisphosphate; (R)-Methylmalonyl-CoA; Ethylene glycol; Mesaconate; 3-Ethylmalate; 3-Oxalomalate; 3-Propylmalate; Formyl phosphate; 2-Hydroxy-3-oxoadipate; 2-Hydroxy-3-oxosuccinate; trans-2,3-Epoxysuccinate; (R)-3-Hydroxybutanoyl-CoA; L-threo-3-Methylaspartate; L-Malyl-CoA; L-erythro-3-Methylmalyl-CoA; 2-Methylfumaryl-CoA; N-Formylderivatives; (2S)-Ethylmalonyl-CoA; (2S)-Methylsuccinyl-CoA; (2R)-Ethylmalonyl-CoA; D-Ribulose 1-phosphate

This pathway is Glyoxylate and dicarboxylate metabolism - Paralysiella testudinis.
KEGG pathway ptes00630
Class: Metabolism > Carbohydrate metabolism

Modules complete in this genome:
  Glyoxylate cycle (M00012)
  Glycine cleavage system (M00621)

Related pathways:
  Glycolysis / Gluconeogenesis; Citrate cycle (TCA cycle); Pentose phosphate pathway; Fatty acid degradation; Purine metabolism; Alanine, aspartate and glutamate metabolism; Glycine, serine and threonine metabolism; Pyruvate metabolism; Carbon fixation by Calvin cycle; Vitamin B6 metabolism; Nitrogen metabolism
